Organism: Paenibacillus beijingensis. Proteins placed by automatic annotation (unreviewed entries).

Sub-pathway: acetyl-CoA from myo-inositol
Step 7 of 7: methylmalonate-semialdehyde dehydrogenase (CoA acylating) (EC 1.2.1.27). Genes: iolA (VN24_02845, A0A0D5NFL3)
  3-oxopropanoate + NAD(+) + CoA + H2O = hydrogencarbonate + acetyl-CoA + NADH + H(+) [RHEA:76615]
  2-methyl-3-oxopropanoate + NAD(+) + CoA + H2O = propanoyl-CoA + hydrogencarbonate + NADH + H(+) [RHEA:20804]

Pathway: myo-inositol degradation into acetyl-CoA (polyol metabolism) in Paenibacillus beijingensis.
